Thiamine biosynthesis in Fastidiosipila sanguinis CCUG 47711

Genome GCF_002998295.1 (Clostridia); 2 of 11 orthologous groups present.

- ThiE, Thiamine monophosphate synthase (COG0352; EC 2.5.1.3): C5Q98_RS05500 (WP_106012650.1, 280 aa)
  (1) 2-[(2R,5Z)-2-carboxy-4-methylthiazol-5(2H)-ylidene]ethyl phosphate + 4-amino-2-methyl-5-(diphosphooxymethyl)pyrimidine + 2 H(+) = thiamine phosphate + CO2 + diphosphate. (2) 2-(2-carboxy-4-methylthiazol-5-yl)ethyl phosphate + 4-amino-2-methyl-5-(diphosphooxymethyl)pyrimidine + 2 H(+) = thiamine phosphate + CO2 + diphosphate. (3) 4-methyl-5-(2-phosphooxyethyl)-thiazole + 4-amino-2-methyl-5-(diphosphooxymethyl)pyrimidine + H(+) = thiamine phosphate + diphosphate
- ThiI, Adenylyl- and sulfurtransferase ThiI (COG0301; EC 2.8.1.4): C5Q98_RS02370 (WP_106012131.1, 430 aa)
  [ThiI sulfur-carrier protein]-S-sulfanyl-L-cysteine + a uridine in tRNA + 2 reduced [2Fe-2S]-[ferredoxin] + ATP + H(+) = [ThiI sulfur-carrier protein]-L-cysteine + a 4-thiouridine in tRNA + 2 oxidized [2Fe-2S]-[ferredoxin] + AMP + diphosphate
Not found in this genome: ThiC (COG0422), ThiD (COG0351), ThiS (COG2104), ThiG (COG2022), ThiH (COG1060), ThiL (COG0611), ThiM (COG2145), ThiN (COG1564), ThiR (COG1992)
